A KEGG organism pathway
Organism: Poeciliopsis prolifica (blackstripe livebearer) (Eukaryotes > Animals > Fishes > other Teleostei)
The steps and any description are KEGG's general ones. This genome's genes are matched to them by orthology.

## Genes
129359536: DNA nucleotidylexotransferase [K00977; EC 2.7.7.31]
poll (129366865): DNA polymerase lambda [K03512; EC 2.7.7.7, 4.2.99.-]
polm (129379859): DNA polymerase mu [K03513; EC 2.7.7.7]
zgc:110269 (129362117): probable flap endonuclease 1 homolog isoform X1 [K04799; EC 3.1.-.-]
fen1 (129364645): flap endonuclease 1 [K04799; EC 3.1.-.-]
prkdc (129364739): DNA-dependent protein kinase catalytic subunit [K06642; EC 2.7.11.1]
lig4 (129379047): DNA ligase 4 [K10777; EC 6.5.1.1]
mre11a (129359000): double-strand break repair protein MRE11 [K10865]
rad50 (129373620): DNA repair protein RAD50 [K10866; EC 3.6.-.-]
xrcc6 (129377609): X-ray repair cross-complementing protein 6 [K10884]
xrcc5 (129361079): ATP-dependent DNA helicase 2 subunit 2 [K10885]
129371912: DNA-repair protein XRCC4 [K10886]
xrcc4 (129379855): DNA-repair protein XRCC4 [K10886]
dclre1c (129352839): DNA cross-link repair 1C protein [K10887; EC 3.1.-.-]
nhej1 (129356983): non-homologous end-joining factor 1 [K10980]

The pathway described above: Non-homologous end-joining - Poeciliopsis prolifica (blackstripe livebearer)
KEGG pathway pprl03450
Class: Genetic Information Processing > Replication and repair
